Regulon: Aradu.7FN1T targets
Species: Arachis duranensis
Database: PlantRegMap
Method: promoter scan with the factor's binding motif, no further support

Genes with the motif in their promoter (369):
Aradu.L5DKB Aradu.4D5YM Aradu.IQ81A Aradu.R4XLV Aradu.K98W0 Aradu.PG6LA Aradu.0SN1Y Aradu.P73FJ Aradu.ET2TE Aradu.58ALE Aradu.D8AKW Aradu.YI3TL Aradu.NJA0Y Aradu.1PW5Y Aradu.NS6XC Aradu.64GLS Aradu.K05BK Aradu.SH7EL Aradu.7I425 Aradu.RE11W Aradu.W255C Aradu.ZM4MS Aradu.YDH5Z Aradu.5JH3H Aradu.9Z3PB
Aradu.WX3N0 Aradu.KQJ6M Aradu.VZ8DN Aradu.VD5IM Aradu.R8GB7 Aradu.7JW9M Aradu.NRN2N Aradu.ZJ4KX Aradu.DJI9U Aradu.1RR29 Aradu.BB920 Aradu.792MT Aradu.ZH2T3 Aradu.1L0CE Aradu.J3AKG Aradu.F54T9 Aradu.R18J1 Aradu.3G9VK Aradu.8FL49 Aradu.7F8WJ Aradu.90B63 Aradu.QZ3JB Aradu.2A19H Aradu.AW6NB Aradu.QNX3N
Aradu.Q86YJ Aradu.P35H4 Aradu.D56EI Aradu.CPF02 Aradu.LX0F3 Aradu.C0BW2 Aradu.M7W99 Aradu.X9ETM Aradu.37TB5 Aradu.WSK5V Aradu.K61EB Aradu.PPU2R Aradu.1TB02 Aradu.C10LV Aradu.SY7UM Aradu.PQW7I Aradu.Y7357 Aradu.AQ9N2 Aradu.LF3E5 Aradu.G26A9 Aradu.WJ1IU Aradu.RHX7G Aradu.A01VN Aradu.R0WSE Aradu.7S089
Aradu.WQX2K Aradu.88CYL Aradu.SP65L Aradu.1DT27 Aradu.WI0UI Aradu.A6WKM Aradu.X9U06 Aradu.VXF1K Aradu.K5XM1 Aradu.S0IB0 Aradu.AK8HB Aradu.T7J8U Aradu.P0DI4 Aradu.W65U9 Aradu.5J107 Aradu.35LBL Aradu.9AW6M Aradu.PY3D3 Aradu.AQ51U Aradu.1X8AV Aradu.3YF61 Aradu.6BJ0A Aradu.AS3BV Aradu.P11PE Aradu.5R24Q
Aradu.CH4J6 Aradu.IW8J6 Aradu.3YW6S Aradu.9Z8LC Aradu.HL95H Aradu.T6TM4 Aradu.4K5XY Aradu.WU1XZ Aradu.QFE2X Aradu.X7LCD Aradu.71KHZ Aradu.FJD8H Aradu.RB0NE Aradu.ZN5ZV Aradu.IA4IQ Aradu.M7QCJ Aradu.0V7QP Aradu.54BXB Aradu.DHT3V Aradu.H7UXA Aradu.55QQZ Aradu.ZF1PM Aradu.237D1 Aradu.5HP19 Aradu.14D5A
Aradu.XYP7M Aradu.M3YTK Aradu.TZ1M5 Aradu.YR4CG Aradu.3U6AV Aradu.I5672 Aradu.NF9KE Aradu.S7YD6 Aradu.KRX9K Aradu.X8Q0I Aradu.S3EBU Aradu.B6T0L Aradu.FT8D0 Aradu.3T5V1 Aradu.QT5QU Aradu.FW65S Aradu.PYB81 Aradu.4689B Aradu.IR00B Aradu.R49RV Aradu.R99HZ Aradu.0768L Aradu.MSF8H Aradu.A8JWX Aradu.HS2VJ
Aradu.XGK5W Aradu.73JWV Aradu.58FPQ Aradu.WC64N Aradu.01CF0 Aradu.21PV7 Aradu.947T7 Aradu.D6W9N Aradu.MI9SZ Aradu.2RJ2G Aradu.HRG5K Aradu.F2V98 Aradu.W8D16 Aradu.R27RG Aradu.J7RQT Aradu.KKF2F Aradu.SUI8C Aradu.I0PYY Aradu.53LEA Aradu.NFN5F Aradu.17W6W Aradu.VRW76 Aradu.2597P Aradu.A9N6H Aradu.Z6FY7
Aradu.681W4 Aradu.NII42 Aradu.NCU5G Aradu.0V5DE Aradu.VX4M7 Aradu.LPH3J Aradu.WS1DL Aradu.LA4G9 Aradu.89NJH Aradu.S2QV2 Aradu.6VA4U Aradu.KD9C1 Aradu.1NH0N Aradu.0VP21 Aradu.NLX2J Aradu.QK7C4 Aradu.K421D Aradu.C0BWS Aradu.S67GT Aradu.492LT Aradu.X1L7N Aradu.XVZ5G Aradu.VI444 Aradu.VK4A9 Aradu.VP5D6
Aradu.I9JU3 Aradu.19RCR Aradu.US4U0 Aradu.TKG0E Aradu.2B3X9 Aradu.ZYC9K Aradu.VY2QG Aradu.NPL4W Aradu.GMN2P Aradu.E03YX Aradu.C3QXP Aradu.QVX65 Aradu.5E9C0 Aradu.8S3KR Aradu.WWQ05 Aradu.15BWA Aradu.Z4C55 Aradu.TBA51 Aradu.UPU3E Aradu.0B4Z4 Aradu.82ZX0 Aradu.TJ3TY Aradu.J3MG7 Aradu.W3497 Aradu.0H33Q
Aradu.X42VP Aradu.L2ZIJ Aradu.HQ61H Aradu.SGK85 Aradu.QE4AN Aradu.4Y2WU Aradu.MP9DI Aradu.CBZ5I Aradu.2JS93 Aradu.WA2S7 Aradu.CAJ30 Aradu.D02GZ Aradu.A5KPD Aradu.GKD84 Aradu.SN6SG Aradu.FLL77 Aradu.66N0Z Aradu.2W51Q Aradu.TE2GG Aradu.Y1Z0R Aradu.P3C2S Aradu.U85MQ Aradu.C1VYE Aradu.KQ0LD Aradu.4S2FR
Aradu.W7ARC Aradu.V8U9Z Aradu.2T9JU Aradu.2CK5F Aradu.42K79 Aradu.JCG7S Aradu.UT0N9 Aradu.PE49Y Aradu.770Q1 Aradu.L8JCD Aradu.ITS9N Aradu.T4XZ8 Aradu.0LP8B Aradu.BED7B Aradu.X0CJD Aradu.YZZ7F Aradu.WLT5P Aradu.8C69J Aradu.MJ2SD Aradu.ZB8C2 Aradu.L9SJ9 Aradu.49Y5V Aradu.66H3X Aradu.AM8Z8 Aradu.7R1FC
Aradu.Q1IQ8 Aradu.40HH4 Aradu.C5PLT Aradu.DES1M Aradu.P4HDF Aradu.FWV05 Aradu.XBG75 Aradu.Q04NV Aradu.H8ZYB Aradu.K6Y5R Aradu.0YR51 Aradu.07I6M Aradu.E3YCV Aradu.EG5XZ Aradu.RHR30 Aradu.T80NG Aradu.99YCE Aradu.1S809 Aradu.B1RW3 Aradu.25STL Aradu.NT3N6 Aradu.IDC5G Aradu.PDF1Y Aradu.2Y4F9 Aradu.Z8FFV
Aradu.CT2LH Aradu.DU6KM Aradu.24SCU Aradu.0YT2V Aradu.HDB2W Aradu.XDP0M Aradu.E70EA Aradu.577R9 Aradu.6V9D4 Aradu.C989A Aradu.LN5YX Aradu.99E0Y Aradu.NQD4M Aradu.R3NZD Aradu.5B3LS Aradu.BW225 Aradu.ZG8UW Aradu.NQN34 Aradu.65T0K Aradu.9YG0Y Aradu.IV00F Aradu.MLY6C Aradu.V78GZ Aradu.P3DRB Aradu.H9ZJS
Aradu.IN2S6 Aradu.91QLQ Aradu.U2Y88 Aradu.S7S1Y Aradu.EEQ5U Aradu.A5BZE Aradu.4L5WB Aradu.125DB Aradu.B7QUS Aradu.9SH0T Aradu.UE1X3 Aradu.4M8RF Aradu.116K4 Aradu.CKL4Y Aradu.41Z1F Aradu.PV4QE Aradu.761FR Aradu.G4V4T Aradu.TP6EC Aradu.6V2BQ Aradu.IU8Y9 Aradu.D77RS Aradu.B5K6R Aradu.E5KCW Aradu.5YG4V
Aradu.E7D7B Aradu.WKT9S Aradu.S5YDQ Aradu.0X3U2 Aradu.B29XS Aradu.G1JTZ Aradu.GD0UB Aradu.9Q93X Aradu.DK5WH Aradu.8Y02T Aradu.WSD04 Aradu.234KI Aradu.6G7BA Aradu.BIU4F Aradu.FIN7S Aradu.LQ2HL Aradu.D8QWV Aradu.EZY3W Aradu.D9N8W
